Pathway: Base excision repair - Sinorhizobium prairiense
KEGG pathway spre03410
Organism: Sinorhizobium prairiense (Prokaryotes > Bacteria > Alphaproteobacteria > Sinorhizobium)
Derived from the reference map by orthology, which does not show that the pathway is active here.
Only part of this genome's gene assignments is listed here.
Class: Genetic Information Processing > Replication and repair

[Genes]
* ligA (N0Q91_06690): DNA ligase (NAD+) [K01972; EC 6.5.1.2]
* polA (N0Q91_17070): DNA polymerase I [K02335; EC 2.7.7.7]
* mutY (N0Q91_13270): A/G-specific adenine glycosylase [K03575; EC 3.2.2.31]
* ung (N0Q91_02975): uracil-DNA glycosylase [K03648; EC 3.2.2.27]
* recJ (N0Q91_08920): single-stranded-DNA-specific exonuclease [K07462; EC 3.1.-.-]
* mutM (N0Q91_16105): formamidopyrimidine-DNA glycosylase [K10563; EC 3.2.2.23, 4.2.99.18]
* nth (N0Q91_17105): endonuclease III [K10773; EC 3.2.2.-, 4.2.99.18]
